# Cardiac muscle contraction - Aythya fuligula (tufted duck)
KEGG pathway aful04260
Organism: Aythya fuligula (tufted duck) (Eukaryotes > Animals > Birds > Anseriformes)
The steps and any description are KEGG's general ones. This genome's genes are matched to them by orthology.
Class: Organismal Systems > Circulatory system

Interactions and regulation (reference wiring, genes placed by orthology):
- The complex of TRDN + ASPH + RYR2 binds CASQ2.
- Calcium cation binds TNNC1.
- TNNC1 binds TNNT2.
- TNNT2 binds TPM1 group (TPM1, TPM2, TPM3, TPM4, 116501458 [TPM2]).
- TPM1 group binds ACTC1/116490045 [ACTC1].
- ACTC1/116490045 [ACTC1] binds MYL2/MYL3/MYL4.
- Calcium cation dissociates from TNNC1.
- TNNT2 binds TNNC1.
- ACTC1/116490045 [ACTC1] dissociates from MYL2/MYL3/MYL4.

Genes:
- CACNA1C (116489537): LOW QUALITY PROTEIN: voltage-dependent L-type calcium channel subunit alpha-1C [K04850]
- CACNA1D (116493152): LOW QUALITY PROTEIN: voltage-dependent L-type calcium channel subunit alpha-1D [K04851]
- 116501486: voltage-dependent L-type calcium channel subunit alpha-1F-like [K04853]
- CACNA1S (116498683): voltage-dependent L-type calcium channel subunit alpha-1S [K04857]
- CACNB1 (116498268): voltage-dependent L-type calcium channel subunit beta-1 [K04862]
- CACNB2 (116485907): voltage-dependent L-type calcium channel subunit beta-2 isoform X1 [K04863]
- CACNB3 (116499912): LOW QUALITY PROTEIN: voltage-dependent L-type calcium channel subunit beta-3 [K04864]
- CACNB4 (116490515): voltage-dependent L-type calcium channel subunit beta-4 isoform X1 [K04865]
- CACNA2D1 (116490704): voltage-dependent calcium channel subunit alpha-2/delta-1 isoform X1 [K04858]
- CACNA2D2 (116492948): voltage-dependent calcium channel subunit alpha-2/delta-2 isoform X1 [K04859]
- CACNA2D3 (116492912): voltage-dependent calcium channel subunit alpha-2/delta-3 isoform X1 [K04860]
- CACNA2D4 (116487287): voltage-dependent calcium channel subunit alpha-2/delta-4 [K04861]
- CACNG1 (116496383): voltage-dependent calcium channel gamma-1 subunit [K04866]
- CACNG2 (116494746): voltage-dependent calcium channel gamma-2 subunit isoform X1 [K04867]
- CACNG3 (116495225): voltage-dependent calcium channel gamma-3 subunit [K04868]
- CACNG4 (116496591): voltage-dependent calcium channel gamma-4 subunit [K04869]
- CACNG5 (116496651): voltage-dependent calcium channel gamma-5 subunit [K04870]
- RYR2 (116487755): ryanodine receptor 2 isoform X1 [K04962]
- ASPH (116485364): aspartyl/asparaginyl beta-hydroxylase isoform X1 [K00476; EC 1.14.11.16]
- CASQ2 (116501952): calsequestrin-2 [K23445]
- TRDN (116487479): triadin [K23449]
- ATP2A2 (116496209): sarcoplasmic/endoplasmic reticulum calcium ATPase 2 [K05853; EC 7.2.2.10]
- ATP2A3 (116497115): sarcoplasmic/endoplasmic reticulum calcium ATPase 3 [K05853; EC 7.2.2.10]
- TNNC1 (116493165): troponin C, slow skeletal and cardiac muscles [K05865]
- TNNT2 (116498804): troponin T, cardiac muscle isoform X1 [K12045]
- TPM1 (116493273): tropomyosin alpha-1 chain isoform X1 [K10373]
- TPM2 (116500884): tropomyosin beta chain isoform X1 [K10374]
- 116501458: tropomyosin beta chain isoform X1 [K10374]
- TPM3 (116499611): tropomyosin alpha-3 chain isoform X1 [K09290]
- TPM4 (116499172): tropomyosin alpha-4 chain isoform X1 [K10375]
- 116490045: actin, alpha skeletal muscle B-like isoform X1 [K12314]
- ACTC1 (116490308): actin, alpha cardiac muscle 1 [K12314]
- MYL2 (116496258): myosin regulatory light chain 2, ventricular/cardiac muscle isoform [K10351]
- MYL3 (116486250): myosin light chain 3 isoform X1 [K12749]
- MYL4 (116498381): myosin light chain 4 [K12750]
- 116494067: cytochrome b-c1 complex subunit Rieske, mitochondrial [K00411; EC 7.1.1.8]
- CYTB (19909406): cytochrome b [K00412]
- 116485699: cytochrome c1, heme protein, mitochondrial [K00413]
- 116493150: cytochrome b-c1 complex subunit 1, mitochondrial [K00414]
- 116495091: cytochrome b-c1 complex subunit 2, mitochondrial [K00415]
- 116491834: cytochrome b-c1 complex subunit 6, mitochondrial [K00416]
- 116485898: cytochrome b-c1 complex subunit 7 [K00417]
- 116494806: cytochrome b-c1 complex subunit 8 [K00418]
- 116496106: cytochrome b-c1 complex subunit 9 [K00419]
- 116499048: cytochrome b-c1 complex subunit 10 [K00420]
- COX3 (19909401): cytochrome c oxidase subunit III [K02262]
- COX1 (19909397): cytochrome c oxidase subunit I [K02256; EC 7.1.1.9]
- COX2 (19909398): cytochrome c oxidase subunit II [K02261]
- 116493885: cytochrome c oxidase subunit 4 isoform 1, mitochondrial [K02263]
- 116493720: cytochrome c oxidase subunit 5A, mitochondrial [K02264]
- 116499394: cytochrome c oxidase subunit 5B, mitochondrial [K02265]
- 116496072: cytochrome c oxidase subunit 6A1, mitochondrial [K02266]
- 116486304: cytochrome c oxidase subunit 6C [K02268]
- 116487003: cytochrome c oxidase subunit 7A2, mitochondrial [K02270]
- COX7A2L (116487643): cytochrome c oxidase subunit 7A-related protein, mitochondrial isoform X1 [K02270]
- 116494355: cytochrome c oxidase subunit 7B, mitochondrial [K02271]
- 116500668: cytochrome c oxidase subunit 7C, mitochondrial [K02272]
- SLC8A1 (116488342): sodium/calcium exchanger 1 isoform X1 [K05849]
- SLC8A3 (116489884): sodium/calcium exchanger 3 isoform X1 [K05849]
- SLC9A7 (116488604): sodium/hydrogen exchanger 7 isoform X1 [K12041]
- SLC9A6 (116494521): sodium/hydrogen exchanger 6 [K12041]
- ATP1A1 (116494087): sodium/potassium-transporting ATPase subunit alpha-1 [K01539; EC 7.2.2.13]
- ATP1B3 (116492393): sodium/potassium-transporting ATPase subunit beta-3 isoform X1 [K01540]
- ATP1B1 (116487387): sodium/potassium-transporting ATPase subunit beta-1 [K01540]
- ATP1B4 (116494467): protein ATP1B4 [K01540]
- FXYD2 (116497926): sodium/potassium-transporting ATPase subunit gamma [K01538]
- SLC9A1 (116498117): sodium/hydrogen exchanger 1 [K05742]
